Organism: Arabidopsis thaliana
Source: PlantRegMap

Targets with a motif in open or footprinted chromatin (180):
ABCC5, ACX6, ALDH11A3, ALPHA-VPE, APR1, ARF17, AT1G07940, AT1G15120, AT1G19200, AT1G22600, AT1G25550, AT1G28135, AT1G30290, AT1G30300, AT1G34630, AT1G48570, AT1G52470, AT1G54620, AT1G57720, AT1G58280, AT1G61410, AT1G61415, AT1G62301, AT1G66553, AT1G70640,
AT1G71520, AT1G73325, AT1G75200, AT1G75388, AT1G78150, AT1G79060, AT2G15690, AT2G17660, AT2G18670, AT2G23790, AT2G24580, AT2G28920, AT2G30300, AT2G30530, AT2G32470, AT2G33250, AT2G33550, AT2G41710, AT2G42660, AT3G03773, AT3G04210, AT3G04760, AT3G05425, AT3G05430, AT3G09360,
AT3G10210, AT3G12502, AT3G15630, AT3G19970, AT3G23170, AT3G27860, AT3G44510, AT3G44830, AT3G45440, AT3G49744, AT3G53560, AT3G62422, AT3G62640, AT3G62650, AT4G17483, AT4G19500, AT4G19620, AT4G23530, AT4G29110, AT4G30370, AT4G32970, AT4G35750, AT4G37250, AT4G39630, AT5G01732,
AT5G14330, AT5G15420, AT5G19095, AT5G20885, AT5G28300, AT5G37670, AT5G38720, AT5G38730, AT5G47210, AT5G52580, AT5G56730, AT5G63130, ATG8H, ATM1, ATNTT2, bZIP44, BZIP53, CBL1, CSDP1, CXIP4, CYP71B4, D6PKL2, DGK3, DGK5, DIN2,
DIP2, EMB2804, ERF15, FAP2, FC2, FHL, FIB, FUS9, GAPC1, GAPC2, GDPD2, GDPD5, GGT1, HUB2, iPGAM1, IWS1, KUP3, LOX4, MBD10, MCC1, MEE51, MGD1, MGDC, MHK, MIR826a,
NF-YA4, NRAMP2, NRAMP5, PAA1, PAO1, PAP10, PAP16, PAP24, PAP8, PDE345, PEPC1, PFK7, PGSIP3, PIRL6, PPCK1, PPCK2, PRA1.B4, PRXCB, PS2, PUP14, RAB11c, RAP2.2, RKD5, RLK4, RLP50,
RNS2, RPF2, RR22, RTFL12, SGR2, SIZ1, SNRK2.3, SOB5, SPX2, SRF2, SRG3, SRPK4, STV1, TBL11, TCH3, TGA3, TPI, TRFL1, TRM24, TROL, TRP1, TTL, UBQ7, UGT76D1, UGT84A2,
UK/UPRT1, UKL2, UMAMIT38, XID, XYL4

Regulon: AT2G03500 targets
